MapMan bin: Protein translocation > mitochondrion > inner mitochondrion membrane presequence-dependent insertion system
Species: Brassica napus
Database: MapMan bin assignment (PLAZA 5.0)
Identifier: 23.2.5
Parent bin: Protein translocation > mitochondrion
Child terms with annotated genes: Protein translocation > mitochondrion > inner mitochondrion membrane presequence-dependent insertion system > membrane insertase (Oxa1) (7)

Protein translocation > mitochondrion > inner mitochondrion membrane presequence-dependent insertion system > membrane insertase (Oxa1) (7):
C06p12180 A02p41930 C03p64900 A06p28750 A03p25650 C02p61840 C03p30610
